# Protein biosynthesis > mRNA quality control > NMD Nonsense-Mediated Decay > effector protein (UPF1)

Organism: Brassica napus
Source: MapMan bin assignment (PLAZA 5.0)

Genes assigned to this bin (3):
- C02p48200
- C09p29220
- A02p30660

Identifier: 17.3.2.3
Parent bin: Protein biosynthesis > mRNA quality control > NMD Nonsense-Mediated Decay
